Photosynthesis > calvin cycle > ribose 5-phosphate isomerase
Musa acuminata, MapMan bin assignment (PLAZA 5.0)

Identifier: 1.2.9
Parent bin: Photosynthesis > calvin cycle

Genes assigned to this bin (2):
- Ma08_g03020
- Ma09_g10250
